Pyridoxal phosphate biosynthesis in Aeribacillus pallidus KCTC3564

Genome GCF_002243625.1 (Bacilli); 4 of 8 orthologous groups present.

- PdxB, 4-phosphoerythronate dehydrogenase (COG1052; EC 1.1.1.290): AP3564_RS00590 (WP_094244340.1, 323 aa), AP3564_RS03665 (WP_044895270.1, 337 aa), AP3564_RS03745 (WP_094244670.1, 323 aa), AP3564_RS09230 (WP_094245255.1, 319 aa)
  4-phospho-D-erythronate + NAD(+) = (R)-3-hydroxy-2-oxo-4-phosphooxybutanoate + NADH + H(+)
- dxs, Deoxyxylulose-5-phosphate synthase (COG1154; EC 2.2.1.7): AP3564_RS18275 (WP_063388130.1, 633 aa)
  D-glyceraldehyde 3-phosphate + pyruvate + H(+) = 1-deoxy-D-xylulose 5-phosphate + CO2
- SNZ1, Pyridoxal 5'-phosphate synthase subunit PdxS (COG0214; EC 4.3.3.6): AP3564_RS05060 (WP_063388667.1, 294 aa)
  aldehydo-D-ribose 5-phosphate + D-glyceraldehyde 3-phosphate + L-glutamine = pyridoxal 5'-phosphate + L-glutamate + phosphate + 3 H2O + H(+)
- SNZ2, Pyridoxal 5'-phosphate synthase subunit PdxT (glutamine amidotransferase) (COG0311; EC 4.3.3.6): AP3564_RS05065 (WP_094244826.1, 195 aa)
  aldehydo-D-ribose 5-phosphate + D-glyceraldehyde 3-phosphate + L-glutamine = pyridoxal 5'-phosphate + L-glutamate + phosphate + 3 H2O + H(+)
Not found in this genome: pdxA (COG1995), pdxJ (COG0854), pdxK (COG2240), pdxH (COG0259)
